PlantSEED subsystem: Galactose degradation

Organism: Zea mays. PlantSEED functional roles with their genes and reactions; genes were assigned by protein similarity to curated Arabidopsis enzymes.

UDP-glucose dehydrogenase (EC 1.1.1.22)
  genes: LOC100282847 (GRMZM5G862540_P01), LOC100285497 (GRMZM2G058244_P01), LOC100279549 (GRMZM2G328500_P01)
  H2O + 2 NAD + UDP-glucose <=> 2 NADH + 3 H+ + UDPglucuronate
UDP-glucose 4-epimerase (EC 5.1.3.2)
  genes: LOC100193772 (GRMZM2G052336_P01), LOC542127 (GRMZM2G038598_P01), LOC100283489 (GRMZM2G138410_P01)
  UDP-glucose <=> UDP-galactose
Hexokinase (EC 2.7.1.1)
  genes: LOC103650768 (GRMZM2G068913_P01), LOC103636300 (GRMZM2G467069_P03), LOC100285932 (GRMZM2G046686_P01), GRMZM2G340774_P01, LOC100279587 (GRMZM2G171373_P01), LOC100170246 (GRMZM2G432801_P01), LOC542510 (GRMZM2G058745_P01), LOC100192075 (GRMZM2G104081_P01), LOC103651223 (GRMZM5G856653_P01), LOC100283735 (GRMZM2G051806_P01)
  ATP + beta-D-Glucose <=> ADP + H+ + beta-D-Glucose 6-phosphate
  ATP + MANNOSE <=> ADP + H+ + D-mannose-6-phosphate
  ATP + alpha-D-Galactose <=> ADP + H+ + D-Galactose 1-phosphate
  ATP + alpha-D-Glucose <=> ADP + H+ + alpha-D-Glucose 6-phosphate
  ATP + beta-D-Fructose <=> ADP + H+ + beta-D-Fructose 6-phosphate
Aldose 1-epimerase (EC 5.1.3.3)
  genes: LOC100191144 (GRMZM2G125233_P01), LOC100383094 (GRMZM2G315401_P01), LOC103646366 (GRMZM2G092621_P01), LOC100383712 (GRMZM2G056629_P01), LOC100217298 (GRMZM2G041356_P01), LOC100283171 (GRMZM2G100452_P01), LOC100383851 (GRMZM2G132036_P02), LOC100272618 (GRMZM5G898915_P01)
  beta D-Galactose <=> alpha-D-Galactose
Galactokinase (EC 2.7.1.6)
  genes: LOC100284953 (GRMZM2G458549_P01)
  ATP + alpha-D-Galactose <=> ADP + H+ + D-Galactose 1-phosphate
UTP--glucose-1-phosphate uridylyltransferase (EC 2.7.7.9)
  genes: LOC100191846 (GRMZM2G032003_P01), LOC100382295 (GRMZM2G098370_P02), LOC100191463 (GRMZM6G729818_P01)
  UTP + H+ + Glucose-1-phosphate <=> PPi + UDP-glucose
Sucrose synthase (EC 2.4.1.13)
  genes: LOC542365 (GRMZM2G089713_P04), LOC542247 (GRMZM2G152908_P01), LOC103654087 (GRMZM2G045171_P01), GRMZM2G060659_P02, LOC103634623 (GRMZM2G311182_P01), LOC542091 (GRMZM2G318780_P02)
  UDP-glucose + beta-D-Fructose <=> UDP + H+ + Sucrose

Class: Carbohydrates

MetaCyc pathways covered: D-galactose detoxification; D-galactose degradation I (Leloir pathway)